A KEGG organism pathway
Organism: Vagococcus luciliae (Prokaryotes > Bacteria > Bacilli > Vagococcus)
The steps and any description are KEGG's general ones. This genome's genes are matched to them by orthology.

[Reaction sequence 1]
Step 1: beta-D-Glucose 6-phosphate => D-Glucono-1,5-lactone 6-phosphate. beta-D-Glucose 6-phosphate + NADP+ <=> D-Glucono-1,5-lactone 6-phosphate + NADPH + H+ (R02736, EC 1.1.1.363, 1.1.1.49). Catalysed by glucose-6-phosphate 1-dehydrogenase: zwf (G314FT_10860). Alternatively: beta-D-Glucose 6-phosphate + NAD+ <=> D-Glucono-1,5-lactone 6-phosphate + NADH + H+ (R10907, EC 1.1.1.363). Catalysed by glucose-6-phosphate 1-dehydrogenase: zwf.
Step 2: D-Glucono-1,5-lactone 6-phosphate => 6-Phospho-D-gluconate. D-Glucono-1,5-lactone 6-phosphate + H2O <=> 6-Phospho-D-gluconate (R02035, EC 3.1.1.31). Catalysed by 6-phosphogluconolactonase: pgl (G314FT_19710).
Step 3: 6-Phospho-D-gluconate => D-Ribulose 5-phosphate. 6-Phospho-D-gluconate + NADP+ <=> D-Ribulose 5-phosphate + CO2 + NADPH + H+ (R01528, EC 1.1.1.44). Catalysed by 6-phosphogluconate dehydrogenase: gnd_1 (G314FT_09720), gnd_2 (G314FT_12440). Alternatively: 6-Phospho-D-gluconate + NAD+ <=> D-Ribulose 5-phosphate + CO2 + NADH + H+ (R10221, EC 1.1.1.343). Catalysed by 6-phosphogluconate dehydrogenase: gnd_1, gnd_2.

[Reaction sequence 2 (genes listed for only part of it)]
Step 1: beta-D-Glucose 6-phosphate => D-Glucono-1,5-lactone 6-phosphate. Reaction R02736 (zwf), as in step 1 of reaction sequence 1. Alternatively: Reaction R10907 (zwf), as in step 1 of reaction sequence 1.
Step 2: D-Glucono-1,5-lactone 6-phosphate => 6-Phospho-D-gluconate. Reaction R02035 (pgl), as in step 2 of reaction sequence 1.
Step 3: 6-Phospho-D-gluconate => D-Ribulose 5-phosphate. Reaction R01528 (gnd_1, gnd_2), as in step 3 of reaction sequence 1. Alternatively: Reaction R10221 (gnd_1, gnd_2), as in step 3 of reaction sequence 1.
Step 4: D-Ribulose 5-phosphate <=> D-Xylulose 5-phosphate (R01529, EC 5.1.3.1). Catalysed by ribulose-phosphate 3-epimerase: rpe (G314FT_03370).
Step 5: From the product of step 3: D-Ribulose 5-phosphate <=> D-Ribose 5-phosphate. D-Ribose 5-phosphate <=> D-Ribulose 5-phosphate (R01056, EC 5.3.1.6). Catalysed by ribose 5-phosphate isomerase A: rpiA (G314FT_05760); ribose 5-phosphate isomerase B: lacA (G314FT_04400).
Step 6: D-Ribose 5-phosphate + D-Xylulose 5-phosphate <=> Sedoheptulose 7-phosphate + D-Glyceraldehyde 3-phosphate. Sedoheptulose 7-phosphate + D-Glyceraldehyde 3-phosphate <=> D-Ribose 5-phosphate + D-Xylulose 5-phosphate (R01641, EC 2.2.1.1). Catalysed by transketolase: tkt_1 (G314FT_07410), tkt_2 (G314FT_11550).
Step 7: Sedoheptulose 7-phosphate + D-Glyceraldehyde 3-phosphate <=> D-Erythrose 4-phosphate + D-Fructose 6-phosphate. Reaction R08575. No gene is listed for this step.
Step 8: D-Erythrose 4-phosphate + D-Xylulose 5-phosphate <=> D-Fructose 6-phosphate + D-Glyceraldehyde 3-phosphate. D-Fructose 6-phosphate + D-Glyceraldehyde 3-phosphate <=> D-Erythrose 4-phosphate + D-Xylulose 5-phosphate (R01067, EC 2.2.1.1). Catalysed by transketolase: tkt_1, tkt_2.
Step 9: D-Fructose 6-phosphate <=> alpha-D-Glucose 6-phosphate. alpha-D-Glucose 6-phosphate <=> D-Fructose 6-phosphate (R13199, EC 5.3.1.9). Catalysed by glucose-6-phosphate isomerase: pgi (G314FT_15910).
Step 10: alpha-D-Glucose 6-phosphate <=> beta-D-Glucose 6-phosphate (R02739, EC 5.3.1.9). Catalysed by glucose-6-phosphate isomerase: pgi.

[Reaction sequence 3 (genes listed for only part of it)]
Step 1: D-Ribulose 5-phosphate + Formaldehyde <=> D-arabino-Hex-3-ulose 6-phosphate. Reaction R05338. No gene is listed for this step.
Step 2: D-arabino-Hex-3-ulose 6-phosphate <=> D-Fructose 6-phosphate. Reaction R05339. No gene is listed for this step.
Step 3: D-Fructose 6-phosphate => D-Fructose 1,6-bisphosphate. ATP + D-Fructose 6-phosphate <=> ADP + D-Fructose 1,6-bisphosphate (R00756, EC 2.7.1.11). Catalysed by 6-phosphofructokinase 1: pfkA (G314FT_17230).
Step 4: D-Fructose 1,6-bisphosphate <=> D-Glyceraldehyde 3-phosphate. D-Fructose 1,6-bisphosphate <=> Glycerone phosphate + D-Glyceraldehyde 3-phosphate (R01068, EC 4.1.2.13). Catalysed by fructose-bisphosphate aldolase, class I: fda (G314FT_19410); fructose-bisphosphate aldolase, class II: fba (G314FT_12520).

[Further reactions]
- D-Ribose 5-phosphate <=> 5-Phospho-alpha-D-ribose 1-diphosphate. ATP + D-Ribose 5-phosphate <=> AMP + 5-Phospho-alpha-D-ribose 1-diphosphate (R01049, EC 2.7.6.1). Catalysed by ribose-phosphate pyrophosphokinase: prs (G314FT_02030).
- D-Fructose 1,6-bisphosphate => D-Fructose 6-phosphate. D-Fructose 1,6-bisphosphate + H2O <=> D-Fructose 6-phosphate + Orthophosphate (R00762, EC 3.1.3.11). Catalysed by fructose-1,6-bisphosphatase III: fbp (G314FT_00680).
- alpha-D-Glucose 6-phosphate <=> beta-D-Fructose 6-phosphate (R02740, EC 5.3.1.9). Catalysed by glucose-6-phosphate isomerase: pgi.
- D-Gluconic acid => 6-Phospho-D-gluconate. ATP + D-Gluconic acid <=> ADP + 6-Phospho-D-gluconate (R01737, EC 2.7.1.12). Catalysed by gluconokinase: xylB (G314FT_20220).
- D-Ribose <=> D-Ribose 5-phosphate. ATP + D-Ribose <=> ADP + D-Ribose 5-phosphate (R01051, EC 2.7.1.15). Catalysed by ribokinase: rbsK (G314FT_18070).
- alpha-D-Ribose 1-phosphate <=> D-Ribose 5-phosphate (R01057, EC 5.4.2.2, 5.4.2.7). Catalysed by phosphoglucomutase: pgcA (G314FT_13760); phosphopentomutase: deoB (G314FT_04650).
- 2-Deoxy-D-ribose 1-phosphate <=> 2-Deoxy-D-ribose 5-phosphate (R02749, EC 5.4.2.7). Catalysed by phosphopentomutase: deoB.
- 2-Deoxy-D-ribose 5-phosphate <=> D-Glyceraldehyde 3-phosphate. 2-Deoxy-D-ribose 5-phosphate <=> D-Glyceraldehyde 3-phosphate + Acetaldehyde (R01066, EC 4.1.2.4). Catalysed by deoxyribose-phosphate aldolase: deoC (G314FT_16520).
- Deoxyribose <=> 2-Deoxy-D-ribose 5-phosphate. 2-Deoxy-D-ribose 5-phosphate + ADP <=> Deoxyribose + ATP (R02750, EC 2.7.1.15). Catalysed by ribokinase: rbsK.

Name of this pathway: Pentose phosphate pathway - Vagococcus luciliae
KEGG pathway vlc00030
Class: Metabolism > Carbohydrate metabolism

[Modules complete in this genome]
- PRPP biosynthesis, ribose-5P => PRPP (M00005)
- Pentose phosphate pathway, oxidative phase, glucose-6P => ribulose-5P (M00006)
